MapMan bin: Protein modification > acetylation > NatC N-terminal acetylase complex > auxiliary component NAA35
Species: Erigeron canadensis
Database: MapMan bin assignment (PLAZA 5.0)
Identifier: 18.2.3.2
Parent bin: Protein modification > acetylation > NatC N-terminal acetylase complex

Genes assigned to this bin (1):
- ECA236G3625
